AGORA2 Paeniclostridium sordellii R32462: Cholesterol metabolism
Organism: Paeniclostridium sordellii R32462
4 reactions and 5 genes.
Reactions are grouped by the subsystem they have in other AGORA2 strains.

1. Dimethylallyltranstransferase (DMATT), EC 2.5.1.1
   Dimethylallyl diphosphate + Isopentenyl diphosphate → Geranyl diphosphate + Diphosphate  (cytoplasm)
   Genes: Paeniclostridium_sordellii_R32462__.RAST.CDS.2469 and unknown genes

2. Geranyltranstransferase (GRTT), EC 2.5.1.10
   Geranyl diphosphate + Isopentenyl diphosphate → Farnesyl diphosphate + Diphosphate  (cytoplasm)
   Genes: unknown genes and Paeniclostridium_sordellii_R32462__.RAST.CDS.2469

3. Farnesyltranstransferase (FRTT), EC 2.5.1.29
   Farnesyl diphosphate + Isopentenyl diphosphate → 2-trans,6-trans,10-trans-geranylgeranyl diphosphate(3-) + Diphosphate  (cytoplasm)
   Genes: Paeniclostridium_sordellii_R32462__.RAST.CDS.2685 or Paeniclostridium_sordellii_R32462__.RAST.CDS.2782

4. Farnesyltranstransferase (Trans, Trans, Cis-Geranylgeranyl Diphosphate-Generating) (FT), EC 2.5.1.-
   Farnesyl diphosphate + Isopentenyl diphosphate → Diphosphate + trans,trans,cis-Geranylgeranyl diphosphate  (cytoplasm)
   Genes: Paeniclostridium_sordellii_R32462__.RAST.CDS.2610 or Paeniclostridium_sordellii_R32462__.RAST.CDS.180